FoF1-type ATP synthase in Parageobacillus thermoglucosidasius NCIMB 11955

Genome GCF_001700985.1 (Bacilli); 7 of 12 orthologous groups present.

- AtpA, FoF1-type ATP synthase, alpha subunit (COG0056; EC 7.1.2.2): BCV53_RS03800 (WP_003253636.1, 502 aa)
- AtpD, FoF1-type ATP synthase, beta subunit (COG0055; EC 7.1.2.2): BCV53_RS03810 (WP_003253633.1, 473 aa)
- AtpG, FoF1-type ATP synthase, gamma subunit (COG0224; EC 7.1.2.2): BCV53_RS03805 (WP_003253634.1, 285 aa)
- AtpH, FoF1-type ATP synthase, delta subunit (COG0712; EC 7.1.2.2): BCV53_RS03795 (WP_003253638.1, 178 aa)
- AtpC, FoF1-type ATP synthase, epsilon subunit (COG0355; EC 7.1.2.2): BCV53_RS03815 (WP_003253631.1, 133 aa)
- AtpB, FoF1-type ATP synthase, membrane subunit a (COG0356; EC 7.1.2.2): BCV53_RS03780 (WP_013401838.1, 236 aa)
- AtpF, FoF1-type ATP synthase, membrane subunit b or b' (COG0711; EC 7.1.2.2): BCV53_RS03790 (WP_003253641.1, 172 aa)
Not found in this genome: AtpE (COG0636), AtpI (COG3312), AtpZ (COG5336), Atp1 (COG5756), AtpR (COG5757)
